Pentose and glucuronate interconversions - Bacteroides finegoldii
KEGG pathway bfin00040
Organism: Bacteroides finegoldii (Prokaryotes > Bacteria > Bacteroidota > Bacteroides)
Projected from a reference pathway through KEGG orthologs, so not all of it need apply to this organism.
Only part of this genome's gene assignments is listed here.
Class: Metabolism > Carbohydrate metabolism

Reactions:
- D-Xylulose <=> D-Xylulose 5-phosphate. ATP + D-Xylulose <=> ADP + D-Xylulose 5-phosphate (R01639, EC 2.7.1.17). Catalysed by xylulokinase: BFINE_36590.
- Pectin => Pectate. Pectin + n H2O <=> n Methanol + Pectate (R02362, EC 3.1.1.11). Catalysed by pectinesterase: BFINE_02720.
- D-Glucuronate <=> D-Fructuronate (R01482, EC 5.3.1.12). Catalysed by glucuronate isomerase: uxaC (BFINE_36870).
- D-Mannonate <=> 2-Dehydro-3-deoxy-D-gluconate. D-Mannonate <=> 2-Dehydro-3-deoxy-D-gluconate + H2O (R05606, EC 4.2.1.8). Catalysed by mannonate dehydratase: uxuA_1 (BFINE_29420), uxuA_2 (BFINE_46520).
- D-Galacturonate <=> D-Tagaturonate (R01983, EC 5.3.1.12). Catalysed by glucuronate isomerase: uxaC.
- D-Tagaturonate => D-Altronate. D-Altronate + NAD+ <=> D-Tagaturonate + NADH + H+ (R02555, EC 1.1.1.58). Catalysed by tagaturonate reductase: uxaB (BFINE_36910).
- L-Xylulose 1-phosphate <=> Glycerone phosphate + Glycolaldehyde (R01785, EC 4.1.2.19). Catalysed by rhamnulose-1-phosphate aldolase: rhaD (BFINE_02420).
- D-Xylose <=> D-Xylulose (R01432, EC 5.3.1.5). Catalysed by xylose isomerase: xylA (BFINE_36600).
- 5-Dehydro-4-deoxy-D-glucuronate <=> (4S)-4,6-Dihydroxy-2,5-dioxohexanoate (R04383, EC 5.3.1.17). Catalysed by 4-deoxy-L-threo-5-hexosulose-uronate ketol-isomerase: kduI1 (BFINE_11090), kduI2 (BFINE_20320).
- D-Ribulose 5-phosphate <=> D-Xylulose 5-phosphate (R01529, EC 5.1.3.1). Catalysed by ribulose-phosphate 3-epimerase: BFINE_19090.
- L-Arabinose <=> L-Ribulose (R01761, EC 5.3.1.4). Catalysed by L-arabinose isomerase: araA (BFINE_43410).
